NAD metabolism in Paeniclostridium sordellii R32977
Subsystem of AGORA2 Paeniclostridium sordellii R32977, a genome-scale metabolic model of Paeniclostridium sordellii R32977, version 2.01. It holds 9 reactions and 10 genes.
Reactions are grouped by the subsystem they have in other AGORA2 strains.

1. NAD Kinase, EC 2.7.1.23
   ATP + Nicotinamide adenine dinucleotide → ADP + proton + Nicotinamide adenine dinucleotide phosphate  (cytoplasm)
   Genes: Paeniclostridium_sordellii_R32977__.RAST.CDS.1080
   Rhea 18632; KEGG R00104; MetaNetX MNXR101882

2. NAD kinase (dTTP), EC 2.7.1.23
   dTTP + Nicotinamide adenine dinucleotide → dTDP + proton + Nicotinamide adenine dinucleotide phosphate  (cytoplasm)
   Genes: Paeniclostridium_sordellii_R32977__.RAST.CDS.1080
   MetaNetX MNXR94325

3. Purine-Nucleoside Phosphorylase, EC 2.4.2.-, 2.4.2.1
   hydrogenphosphate + N-Ribosylnicotinamide ⇌ proton + Nicotinamide + alpha-D-Ribose 1-phosphate  (cytoplasm)
   Genes: Paeniclostridium_sordellii_R32977__.RAST.CDS.1478 or Paeniclostridium_sordellii_R32977__.RAST.CDS.2498 or Paeniclostridium_sordellii_R32977__.RAST.CDS.1670 or Paeniclostridium_sordellii_R32977__.RAST.CDS.748
   KEGG R02294; MetaNetX MNXR103048

4. nicotinamidase, EC 3.5.1.19
   Water + Nicotinamide → Nicotinate + Ammonium  (cytoplasm)
   Genes: Paeniclostridium_sordellii_R32977__.RAST.CDS.2161
   MetaNetX MNXR83458

5. NAPRTase, EC 2.4.2.11
   proton + Nicotinate + 5-Phospho-alpha-D-ribose 1-diphosphate → Nicotinate D-ribonucleotide + Diphosphate  (cytoplasm)
   Genes: Paeniclostridium_sordellii_R32977__.RAST.CDS.3293
   MetaNetX MNXR101910

6. Nicotinate-Nucleotide Adenylyltransferase, EC 2.7.7.1, 2.7.7.18
   ATP + proton + Nicotinate D-ribonucleotide → Deamino-NAD+ + Diphosphate  (cytoplasm)
   Genes: Paeniclostridium_sordellii_R32977__.RAST.CDS.1011
   Rhea 22863; KEGG R03005; MetaNetX MNXR101978

7. NAD synthase (nh3), EC 6.3.1.5, 6.3.5.1
   ATP + Deamino-NAD+ + Ammonium → AMP + proton + Nicotinamide adenine dinucleotide + Diphosphate  (cytoplasm)
   Genes: Paeniclostridium_sordellii_R32977__.RAST.CDS.3009
   Rhea 21191; KEGG R00189; MetaNetX MNXR101897

8. Nicotinate-nucleotide dimethylbenzimidazole phosphoribosyltransferase, EC 2.4.2.21
   5,6-Dimethylbenzimidazole + Nicotinate D-ribonucleotide → N1-(5-Phospho-alpha-D-ribosyl)-5,6-dimethylbenzimidazole + proton + Nicotinate  (cytoplasm)
   Genes: Paeniclostridium_sordellii_R32977__.RAST.CDS.1116
   MetaNetX MNXR3837

9. nucleotide phosphatase, EC 2.4.2.1
   proton + Nicotinate + alpha-D-Ribose 1-phosphate ⇌ Nicotinate D-ribonucleoside + hydrogenphosphate  (cytoplasm)
   Genes: Paeniclostridium_sordellii_R32977__.RAST.CDS.2498 or Paeniclostridium_sordellii_R32977__.RAST.CDS.1478 or Paeniclostridium_sordellii_R32977__.RAST.CDS.1670 or Paeniclostridium_sordellii_R32977__.RAST.CDS.748
   MetaNetX MNXR3856

Genes: Paeniclostridium_sordellii_R32977__.RAST.CDS.1080, Paeniclostridium_sordellii_R32977__.RAST.CDS.3009, Paeniclostridium_sordellii_R32977__.RAST.CDS.3293, Paeniclostridium_sordellii_R32977__.RAST.CDS.2161, Paeniclostridium_sordellii_R32977__.RAST.CDS.1011, Paeniclostridium_sordellii_R32977__.RAST.CDS.1116, Paeniclostridium_sordellii_R32977__.RAST.CDS.2498, Paeniclostridium_sordellii_R32977__.RAST.CDS.1478, Paeniclostridium_sordellii_R32977__.RAST.CDS.1670, Paeniclostridium_sordellii_R32977__.RAST.CDS.748